# Ether lipid metabolism - Castor canadensis (American beaver)
KEGG pathway ccan00565
Organism: Castor canadensis (American beaver) (Eukaryotes > Animals > Mammals > Rodents)
Derived from the reference map by orthology, which does not show that the pathway is active here.
Class: Metabolism > Lipid metabolism

## Sulfoglycolipids biosynthesis, ceramide/1-alkyl-2-acylglycerol => sulfatide/seminolipid (module M00067, complete in this genome)
1. N-Acylsphingosine => Galactosylceramide. UDP-alpha-D-galactose + N-Acylsphingosine <=> UDP + Galactosylceramide (R01500, EC 2.4.1.47). Catalysed by ceramide galactosyltransferase: Ugt8 (109677276).
2. Galactosylceramide => Sulfatide. 3'-Phosphoadenylyl sulfate + Galactosylceramide <=> Adenosine 3',5'-bisphosphate + Sulfatide (R04017, EC 2.8.2.11). Catalysed by galactosylceramide sulfotransferase: Gal3st1 (109696785).
3. New starting compound: 1-Alkyl-2-acylglycerol => Galactosyl-1-alkyl-2-acylglycerol. 1-Alkyl-2-acylglycerol + UDP-alpha-D-galactose <=> Galactosyl-1-alkyl-2-acylglycerol + UDP (R10804, EC 2.4.1.47). Catalysed by ceramide galactosyltransferase: Ugt8.
4. Galactosyl-1-alkyl-2-acylglycerol => Seminolipid. 3'-Phosphoadenylyl sulfate + Galactosyl-1-alkyl-2-acylglycerol <=> Adenosine 3',5'-bisphosphate + Seminolipid (R10805, EC 2.8.2.11). Catalysed by galactosylceramide sulfotransferase: Gal3st1.

## Further reactions
* 1-(1-Alkenyl)-sn-glycero-3-phosphocholine => sn-Glycero-3-phosphocholine. 1-(1-Alkenyl)-sn-glycero-3-phosphocholine + H2O <=> Aldehyde + sn-Glycero-3-phosphocholine (R02745, EC 3.3.2.2). Catalysed by alkenylglycerophosphocholine hydrolase: Tmem86b (109696265), Tmem86a (109696897).
* sn-Glycero-3-phosphoethanolamine => 1-(1-Alkenyl)-sn-glycero-3-phosphoethanolamine. 1-(1-Alkenyl)-sn-glycero-3-phosphoethanolamine + H2O <=> Aldehyde + sn-Glycero-3-phosphoethanolamine (R03415, EC 3.3.2.2). Catalysed by alkenylglycerophosphocholine hydrolase: Tmem86b, Tmem86a.
* 1-(1-Alkenyl)-sn-glycero-3-phosphoethanolamine => O-1-Alk-1-enyl-2-acyl-sn-glycero-3-phosphoethanolamine. Acyl-CoA + 1-(1-Alkenyl)-sn-glycero-3-phosphoethanolamine <=> CoA + O-1-Alk-1-enyl-2-acyl-sn-glycero-3-phosphoethanolamine (R04413, EC 2.3.1.121). Catalysed by lysophospholipid acyltransferase: Lpcat4 (109689425).
* O-1-Alk-1-enyl-2-acyl-sn-glycero-3-phosphoethanolamine => 1-(1-Alkenyl)-sn-glycero-3-phosphoethanolamine. O-1-Alk-1-enyl-2-acyl-sn-glycero-3-phosphoethanolamine + H2O <=> 1-(1-Alkenyl)-sn-glycero-3-phosphoethanolamine + Carboxylate (R07379, EC 3.1.1.4). Catalysed by secretory phospholipase A2: Pla2g2e (109679891), Pla2g12b (109688241), Pla2g10 (109693622), Pla2g12a (109694927), Pla2g1b (109696153), Pla2g3 (109696905), Pla2g2d (109698871), Pla2g5 (109698872), Pla2g2f (109698873), Pla2g2a (109698874), 109698876, Pla2g2c (109698878); phospholipase B1, membrane-associated: Plb1 (109679883); cytosolic phospholipase A2: Pla2g4d (109678488), Pla2g4f (109682660), Pla2g4a (109685136), Pla2g4e (109693126), 109697572, 109697577, 109697580, 109697581; calcium-independent phospholipase A2: Pla2g6 (109692765); HRAS-like suppressor 3: 109683265, 109683273, 109683274.
* 1-(1-Alkenyl)-sn-glycero-3-phosphoethanolamine => 1-(1-Alkenyl)-sn-glycerol. 1-(1-Alkenyl)-sn-glycero-3-phosphoethanolamine + H2O <=> 1-(1-Alkenyl)-sn-glycerol + Ethanolamine phosphate (R07380, EC 3.1.4.-). Catalysed by ectonucleotide pyrophosphatase/phosphodiesterase family member 6: Enpp6 (109690013).
* 1-(1-Alkenyl)-sn-glycero-3-phosphoethanolamine => 1-(1-Alkenyl)-sn-glycero-3-phosphate. 1-(1-Alkenyl)-sn-glycero-3-phosphoethanolamine + H2O <=> 1-(1-Alkenyl)-sn-glycero-3-phosphate + Ethanolamine (R07388, EC 3.1.4.39). Catalysed by ectonucleotide pyrophosphatase/phosphodiesterase family member 2: Enpp2 (109688707); lysophospholipase D: Gdpd3 (109683268), Gdpd1 (109696361).
* O-1-Alk-1-enyl-2-acyl-sn-glycero-3-phosphoethanolamine <=> 1-Alkenyl-2-acylglycerol. O-1-Alk-1-enyl-2-acyl-sn-glycero-3-phosphoethanolamine + CMP <=> 1-Alkenyl-2-acylglycerol + CDP-ethanolamine (R07384, EC 2.7.8.1). Catalysed by ethanolaminephosphotransferase: Selenoi (109699093); choline/ethanolamine phosphotransferase: Cept1 (109699595).
* O-1-Alk-1-enyl-2-acyl-sn-glycero-3-phosphoethanolamine => 2-Acyl-1-(1-alkenyl)-sn-glycero-3-phosphate. O-1-Alk-1-enyl-2-acyl-sn-glycero-3-phosphoethanolamine + H2O <=> 2-Acyl-1-(1-alkenyl)-sn-glycero-3-phosphate + Ethanolamine (R07385, EC 3.1.4.4). Catalysed by phospholipase D1/2: Pld2 (109684749), Pld1 (109694743); phospholipase D3/4: Pld3 (109688538), Pld4 (109691819).
* 1-Alkyl-2-acetyl-sn-glycerol => 2-Acetyl-1-alkyl-sn-glycero-3-phosphocholine. CDP-choline + 1-Alkyl-2-acetyl-sn-glycerol <=> CMP + 2-Acetyl-1-alkyl-sn-glycero-3-phosphocholine (R04321, EC 2.7.8.2). Catalysed by diacylglycerol cholinephosphotransferase: Chpt1 (109690293); choline/ethanolamine phosphotransferase: Cept1.
* 2-Acetyl-1-alkyl-sn-glycero-3-phosphocholine => 1-Organyl-2-lyso-sn-glycero-3-phosphocholine. 2-Acetyl-1-alkyl-sn-glycero-3-phosphocholine + H2O <=> 1-Organyl-2-lyso-sn-glycero-3-phosphocholine + Acetate (R04452, EC 3.1.1.47). Catalysed by platelet-activating factor acetylhydrolase: Pafah2 (109683075), Pla2g7 (109698385); platelet-activating factor acetylhydrolase IB subunit alpha: Pafah1b1 (109700978); platelet-activating factor acetylhydrolase IB subunit beta/gamma: Pafah1b2 (109676623), Pafah1b3 (109691861).
* 1-Organyl-2-lyso-sn-glycero-3-phosphocholine => 2-Acetyl-1-alkyl-sn-glycero-3-phosphocholine. Acetyl-CoA + 1-Organyl-2-lyso-sn-glycero-3-phosphocholine <=> CoA + 2-Acetyl-1-alkyl-sn-glycero-3-phosphocholine (R03437, EC 2.3.1.67). Catalysed by lysophosphatidylcholine acyltransferase / lyso-PAF acetyltransferase: Lpcat1 (109678676), Lpcat2 (109690724), Lpcat1 (109698670); lysophospholipid acyltransferase: Lpcat4.
* 1-Organyl-2-lyso-sn-glycero-3-phosphocholine => 1-Radyl-2-acyl-sn-glycero-3-phosphocholine. Acyl-CoA + 1-Organyl-2-lyso-sn-glycero-3-phosphocholine <=> CoA + 1-Radyl-2-acyl-sn-glycero-3-phosphocholine (R03438, EC 2.3.1.23). Catalysed by lysophosphatidylcholine acyltransferase / lyso-PAF acetyltransferase: Lpcat1, Lpcat2.
* 1-Radyl-2-acyl-sn-glycero-3-phosphocholine => 1-Organyl-2-lyso-sn-glycero-3-phosphocholine. 1-Radyl-2-acyl-sn-glycero-3-phosphocholine + H2O <=> 1-Organyl-2-lyso-sn-glycero-3-phosphocholine + Carboxylate (R07387, EC 3.1.1.4). Catalysed by secretory phospholipase A2: Pla2g2e, Pla2g12b, Pla2g10, Pla2g12a, Pla2g1b, Pla2g3, Pla2g2d, Pla2g5, Pla2g2f, Pla2g2a, 109698876, Pla2g2c; phospholipase B1, membrane-associated: Plb1; cytosolic phospholipase A2: Pla2g4d, Pla2g4f, Pla2g4a, Pla2g4e, 109697572, 109697577, 109697580, 109697581; calcium-independent phospholipase A2: Pla2g6; HRAS-like suppressor 3: 109683265, 109683273, 109683274.
* 2-Acyl-1-alkyl-sn-glycero-3-phosphate => 1-Alkyl-2-acylglycerol. 2-Acyl-1-alkyl-sn-glycero-3-phosphate + H2O <=> 1-Alkyl-2-acylglycerol + Orthophosphate (R04162, EC 3.1.3.4). Catalysed by phospholipid phosphatase: 109678789, Plpp2 (109686126), Plpp3 (109687259), Plpp1 (109691754).
* 1-Alkyl-2-acylglycerol => 1-Alkyl-2-acylglycerophosphoethanolamine. CDP-ethanolamine + 1-Alkyl-2-acylglycerol <=> CMP + 1-Alkyl-2-acylglycerophosphoethanolamine (R06364, EC 2.7.8.1). Catalysed by ethanolaminephosphotransferase: Selenoi; choline/ethanolamine phosphotransferase: Cept1.
* 1-Alkyl-2-acylglycerophosphoethanolamine => O-1-Alk-1-enyl-2-acyl-sn-glycero-3-phosphoethanolamine. 1-Alkyl-2-acylglycerophosphoethanolamine + 2 Ferrocytochrome b5 + Oxygen + 2 H+ <=> O-1-Alk-1-enyl-2-acyl-sn-glycero-3-phosphoethanolamine + 2 Ferricytochrome b5 + 2 H2O (R04571, EC 1.14.19.77). Catalysed by plasmanylethanolamine desaturase: Peds1 (109692606).
* 1-Alkyl-2-acylglycerol => 1-Radyl-2-acyl-sn-glycero-3-phosphocholine. 1-Alkyl-2-acylglycerol + CDP-choline <=> 1-Radyl-2-acyl-sn-glycero-3-phosphocholine + CMP (R07389, EC 2.7.8.2). Catalysed by diacylglycerol cholinephosphotransferase: Chpt1; choline/ethanolamine phosphotransferase: Cept1.
* Acylglycerone phosphate => O-Alkylglycerone phosphate. Acylglycerone phosphate + Long-chain alcohol <=> O-Alkylglycerone phosphate + Long-chain acid anion (R04311, EC 2.5.1.26). Catalysed by alkyldihydroxyacetonephosphate synthase: 109684341, Agps (109694591).

## Modules complete in this genome
* Sulfoglycolipids biosynthesis, ceramide/1-alkyl-2-acylglycerol => sulfatide/seminolipid (M00067)
